Pathway: Viral life cycle - HIV-1 - Microbacterium paraoxydans
KEGG pathway mpao03250
Organism: Microbacterium paraoxydans (Prokaryotes > Bacteria > Actinomycetota > Microbacterium)
Derived from the reference map by orthology, which does not show that the pathway is active here.
Class: Genetic Information Processing > Information processing in viruses

[Genes]
  IZR02_00090: peptidylprolyl isomerase [K03767; EC 5.2.1.8]
